# Purine metabolism - Moritella yayanosii
KEGG pathway mya00230
Organism: Moritella yayanosii (Prokaryotes > Bacteria > other Gammaproteobacteria > Moritella)
Derived from the reference map by orthology, which does not show that the pathway is active here.
Class: Metabolism > Nucleotide metabolism

Guanine ribonucleotide biosynthesis, IMP => GDP,GTP (module M00050, complete in this genome):
Step 1: IMP => Xanthosine 5'-phosphate. IMP + NAD+ + H2O <=> Xanthosine 5'-phosphate + NADH + H+ (R01130, EC 1.1.1.205). Catalysed by IMP dehydrogenase: guaB (MORIYA_2199).
Step 2: Xanthosine 5'-phosphate => GMP. ATP + Xanthosine 5'-phosphate + Ammonia <=> AMP + Diphosphate + GMP (R01230, EC 6.3.5.2). Catalysed by GMP synthase (glutamine-hydrolysing): guaA (MORIYA_2198). Alternatively: ATP + Xanthosine 5'-phosphate + L-Glutamine + H2O <=> AMP + Diphosphate + GMP + L-Glutamate (R01231, EC 6.3.5.2). Catalysed by GMP synthase (glutamine-hydrolysing): guaA.
Step 3: GMP <=> GDP. ATP + GMP <=> ADP + GDP (R00332, EC 2.7.4.8). Catalysed by guanylate kinase: gmk (MORIYA_3096).
Step 4: GDP <=> GTP. ATP + GDP <=> ADP + GTP (R00330, EC 2.7.4.6). Catalysed by nucleoside-diphosphate kinase: ndk (MORIYA_2304).

Adenine ribonucleotide biosynthesis, IMP => ADP,ATP (module M00049, complete in this genome):
Step 1: IMP => N6-(1,2-Dicarboxyethyl)-AMP. GTP + IMP + L-Aspartate <=> GDP + Orthophosphate + N6-(1,2-Dicarboxyethyl)-AMP (R01135, EC 6.3.4.4). Catalysed by adenylosuccinate synthase: purA (MORIYA_2453).
Step 2: N6-(1,2-Dicarboxyethyl)-AMP => AMP. N6-(1,2-Dicarboxyethyl)-AMP <=> Fumarate + AMP (R01083, EC 4.3.2.2). Catalysed by adenylosuccinate lyase: purB (MORIYA_4197).
Step 3: AMP <=> ADP. ATP + AMP <=> 2 ADP (R00127, EC 2.7.4.3). Catalysed by adenylate kinase: adk (MORIYA_0292).
Step 4: ADP <=> ATP. ATP + NDP <=> ADP + Nucleoside triphosphate (R00331, EC 2.7.4.6). Catalysed by nucleoside-diphosphate kinase: ndk.

Deoxyribonucleotide biosynthesis, ADP/GDP/CDP/UDP => dATP/dGTP/dCTP/dUTP (module M00053, complete in this genome):
Step 1: ADP => dADP. dADP + Thioredoxin disulfide + H2O <=> Thioredoxin + ADP (R02017, EC 1.17.4.1). Catalysed by ribonucleoside-diphosphate reductase alpha chain: nrdA (MORIYA_1177); ribonucleoside-diphosphate reductase beta chain: nrdB (MORIYA_1178).
Step 2: dADP <=> dATP. ATP + dADP <=> ADP + dATP (R01137, EC 2.7.4.6). Catalysed by nucleoside-diphosphate kinase: ndk.
Step 3: New starting compound: GDP => dGDP. dGDP + Thioredoxin disulfide + H2O <=> GDP + Thioredoxin (R02019, EC 1.17.4.1). Catalysed by ribonucleoside-diphosphate reductase alpha chain: nrdA; ribonucleoside-diphosphate reductase beta chain: nrdB.
Step 4: dGDP <=> dGTP. ATP + dGDP <=> ADP + dGTP (R01857, EC 2.7.4.6). Catalysed by nucleoside-diphosphate kinase: ndk.
Step 5: New starting compound: CDP => dCDP. dCDP + Thioredoxin disulfide + H2O <=> Thioredoxin + CDP (R02024, EC 1.17.4.1). Catalysed by ribonucleoside-diphosphate reductase alpha chain: nrdA; ribonucleoside-diphosphate reductase beta chain: nrdB.
Step 6: dCDP => dCTP. ATP + dCDP <=> ADP + dCTP (R02326, EC 2.7.4.6). Catalysed by nucleoside-diphosphate kinase: ndk.
Step 7: New starting compound: UDP => dUDP. dUDP + Thioredoxin disulfide + H2O <=> Thioredoxin + UDP (R02018, EC 1.17.4.1). Catalysed by ribonucleoside-diphosphate reductase alpha chain: nrdA; ribonucleoside-diphosphate reductase beta chain: nrdB.
Step 8: dUDP => dUTP. ATP + dUDP <=> ADP + dUTP (R02331, EC 2.7.4.6). Catalysed by nucleoside-diphosphate kinase: ndk.

De novo purine biosynthesis, PRPP + glutamine => IMP (module M00048, partly present):
Step 1: 5-Phospho-alpha-D-ribose 1-diphosphate + L-Glutamine => 5-Phosphoribosylamine. 5-Phosphoribosylamine + Diphosphate + L-Glutamate <=> L-Glutamine + 5-Phospho-alpha-D-ribose 1-diphosphate + H2O (R01072, EC 2.4.2.14). Catalysed by amidophosphoribosyltransferase: purF (MORIYA_0122).
Step 2: 5-Phosphoribosylamine => 5'-Phosphoribosylglycinamide. ATP + 5-Phosphoribosylamine + Glycine <=> ADP + Orthophosphate + 5'-Phosphoribosylglycinamide (R04144, EC 6.3.4.13). Catalysed by phosphoribosylamine---glycine ligase: purD (MORIYA_2472).
Step 3: 5'-Phosphoribosylglycinamide => 5'-Phosphoribosyl-N-formylglycinamide. 10-Formyltetrahydrofolate + 5'-Phosphoribosylglycinamide <=> Tetrahydrofolate + 5'-Phosphoribosyl-N-formylglycinamide (R04325, EC 2.1.2.2). Catalysed by phosphoribosylglycinamide formyltransferase 1: purN (MORIYA_2230).
Step 4: 5'-Phosphoribosyl-N-formylglycinamide => 2-(Formamido)-N1-(5'-phosphoribosyl)acetamidine. ATP + 5'-Phosphoribosyl-N-formylglycinamide + L-Glutamine + H2O <=> ADP + Orthophosphate + 2-(Formamido)-N1-(5'-phosphoribosyl)acetamidine + L-Glutamate (R04463, EC 6.3.5.3). Catalysed by phosphoribosylformylglycinamidine synthase: purL (MORIYA_2107).
Step 5: 2-(Formamido)-N1-(5'-phosphoribosyl)acetamidine => Aminoimidazole ribotide. ATP + 2-(Formamido)-N1-(5'-phosphoribosyl)acetamidine <=> ADP + Orthophosphate + Aminoimidazole ribotide (R04208, EC 6.3.3.1). Catalysed by phosphoribosylformylglycinamidine cyclo-ligase: purM (MORIYA_2229).
Step 6: Aminoimidazole ribotide => 5-Carboxyamino-1-(5-phospho-D-ribosyl)imidazole. Reaction R07404. No gene is listed for this step.
Step 7: 5-Carboxyamino-1-(5-phospho-D-ribosyl)imidazole <=> 1-(5-Phospho-D-ribosyl)-5-amino-4-imidazolecarboxylate (R07405, EC 5.4.99.18). Catalysed by 5-(carboxyamino)imidazole ribonucleotide mutase: purE (MORIYA_2862).
Step 8: 1-(5-Phospho-D-ribosyl)-5-amino-4-imidazolecarboxylate <=> 1-(5'-Phosphoribosyl)-5-amino-4-(N-succinocarboxamide)-imidazole. ATP + 1-(5-Phospho-D-ribosyl)-5-amino-4-imidazolecarboxylate + L-Aspartate <=> ADP + Orthophosphate + 1-(5'-Phosphoribosyl)-5-amino-4-(N-succinocarboxamide)-imidazole (R04591, EC 6.3.2.6). Catalysed by phosphoribosylaminoimidazole-succinocarboxamide synthase: purC (MORIYA_0820).
Step 9: 1-(5'-Phosphoribosyl)-5-amino-4-(N-succinocarboxamide)-imidazole <=> 1-(5'-Phosphoribosyl)-5-amino-4-imidazolecarboxamide. 1-(5'-Phosphoribosyl)-5-amino-4-(N-succinocarboxamide)-imidazole <=> Fumarate + 1-(5'-Phosphoribosyl)-5-amino-4-imidazolecarboxamide (R04559, EC 4.3.2.2). Catalysed by adenylosuccinate lyase: purB.
Step 10: 1-(5'-Phosphoribosyl)-5-amino-4-imidazolecarboxamide => 1-(5'-Phosphoribosyl)-5-formamido-4-imidazolecarboxamide. 10-Formyltetrahydrofolate + 1-(5'-Phosphoribosyl)-5-amino-4-imidazolecarboxamide <=> Tetrahydrofolate + 1-(5'-Phosphoribosyl)-5-formamido-4-imidazolecarboxamide (R04560, EC 2.1.2.3). Catalysed by phosphoribosylaminoimidazolecarboxamide formyltransferase / IMP cyclohydrolase: purH (MORIYA_2471).
Step 11: 1-(5'-Phosphoribosyl)-5-formamido-4-imidazolecarboxamide <=> IMP. IMP + H2O <=> 1-(5'-Phosphoribosyl)-5-formamido-4-imidazolecarboxamide (R01127, EC 3.5.4.10). Catalysed by phosphoribosylaminoimidazolecarboxamide formyltransferase / IMP cyclohydrolase: purH.

Adenine ribonucleotide degradation, AMP => Urate (module M00958, partly present):
Step 1: AMP => IMP. Reaction R00181. No gene is listed for this step.
Step 2: IMP => Inosine. IMP + H2O <=> Inosine + Orthophosphate (R01126, EC 3.1.3.5). Catalysed by 5'-nucleotidase: MORIYA_0949; 5'-nucleotidase / UDP-sugar diphosphatase: nutA (MORIYA_0673), ushA (MORIYA_3735).
Step 3: From the substrate of step 1: AMP => Adenosine. AMP + H2O <=> Adenosine + Orthophosphate (R00183, EC 3.1.3.5). Catalysed by 5'-nucleotidase: MORIYA_0949; 5'-nucleotidase / UDP-sugar diphosphatase: nutA, ushA.
Step 4: Adenosine => Inosine. Adenosine + H2O <=> Inosine + Ammonia (R01560, EC 3.5.4.4). Catalysed by adenosine deaminase: add (MORIYA_1525); purine-nucleoside/S-methyl-5'-thioadenosine phosphorylase / adenosine deaminase: yfiH (MORIYA_3516).
Step 5: Inosine <=> Hypoxanthine. Inosine + Orthophosphate <=> Hypoxanthine + alpha-D-Ribose 1-phosphate (R01863, EC 2.4.2.1). Catalysed by purine-nucleoside phosphorylase: deoD (MORIYA_3642); purine-nucleoside/S-methyl-5'-thioadenosine phosphorylase / adenosine deaminase: yfiH; purine/pyrimidine-nucleoside phosphorylase: yaiE (MORIYA_0413).
Step 6: Hypoxanthine => Xanthine. Reaction R01768 or R01769. No gene is listed for this step.
Step 7: Xanthine => Urate. Reaction R02103 or R02107. No gene is listed for this step.

Guanine ribonucleotide degradation, GMP => Urate (module M00959, partly present):
Step 1: GMP => Guanosine. GMP + H2O <=> Guanosine + Orthophosphate (R01227, EC 3.1.3.5). Catalysed by 5'-nucleotidase: MORIYA_0949; 5'-nucleotidase / UDP-sugar diphosphatase: nutA, ushA.
Step 2: Guanosine <=> Guanine. Guanosine + Orthophosphate <=> Guanine + alpha-D-Ribose 1-phosphate (R02147, EC 2.4.2.1). Catalysed by purine-nucleoside phosphorylase: deoD; purine-nucleoside/S-methyl-5'-thioadenosine phosphorylase / adenosine deaminase: yfiH; purine/pyrimidine-nucleoside phosphorylase: yaiE.
Step 3: Guanine => Xanthine. Guanine + H2O <=> Xanthine + Ammonia (R01676, EC 3.5.4.3). Catalysed by guanine deaminase: guaD (MORIYA_1715).
Step 4: Xanthine => Urate. Reaction R02103 or R02107. No gene is listed for this step.

Further reactions:
- D-Ribose 5-phosphate => 5-Phospho-alpha-D-ribose 1-diphosphate. ATP + D-Ribose 5-phosphate <=> AMP + 5-Phospho-alpha-D-ribose 1-diphosphate (R01049, EC 2.7.6.1). Catalysed by ribose-phosphate pyrophosphokinase: prs (MORIYA_3560).
- 1-(5'-Phosphoribosyl)-5-amino-4-imidazolecarboxamide <=> 5-Amino-4-imidazolecarboxyamide. 1-(5'-Phosphoribosyl)-5-amino-4-imidazolecarboxamide + Diphosphate <=> 5-Amino-4-imidazolecarboxyamide + 5-Phospho-alpha-D-ribose 1-diphosphate (R04378, EC 2.4.2.7). Catalysed by adenine phosphoribosyltransferase: apt (MORIYA_1459).
- AMP => Adenine. AMP + H2O <=> Adenine + D-Ribose 5-phosphate (R00182, EC 3.2.2.4). Catalysed by pyrimidine/purine-5'-nucleotide nucleosidase: ygdH (MORIYA_3574).
- Adenine => Hypoxanthine. Adenine + H2O <=> Hypoxanthine + Ammonia (R01244, EC 3.5.4.2). Catalysed by adenine deaminase: MORIYA_0759.
- Hypoxanthine => IMP. IMP + Diphosphate <=> Hypoxanthine + 5-Phospho-alpha-D-ribose 1-diphosphate (R01132, EC 2.4.2.8). Catalysed by hypoxanthine phosphoribosyltransferase: hpt (MORIYA_3653).
- Adenine <=> Deoxyadenosine. Deoxyadenosine + Orthophosphate <=> Adenine + 2-Deoxy-D-ribose 1-phosphate (R02557, EC 2.4.2.1). Catalysed by purine-nucleoside phosphorylase: deoD.
- dAMP <=> dADP. ATP + dAMP <=> ADP + dADP (R01547, EC 2.7.4.3). Catalysed by adenylate kinase: adk.
- dAMP <=> Deoxyadenosine. dAMP + H2O <=> Deoxyadenosine + Orthophosphate (R02088, EC 3.1.3.5, 3.1.3.89). Catalysed by 5'-nucleotidase: MORIYA_0949; 5'-deoxynucleotidase: yfbR (MORIYA_4087); 5'-nucleotidase / UDP-sugar diphosphatase: nutA, ushA.
- Deoxyadenosine => Deoxyinosine. Deoxyadenosine + H2O <=> Deoxyinosine + Ammonia (R02556, EC 3.5.4.4). Catalysed by adenosine deaminase: add.
- Deoxyinosine <=> Hypoxanthine. Deoxyinosine + Orthophosphate <=> Hypoxanthine + 2-Deoxy-D-ribose 1-phosphate (R02748, EC 2.4.2.1). Catalysed by purine-nucleoside phosphorylase: deoD.
- AMP <=> Adenine. AMP + Diphosphate <=> Adenine + 5-Phospho-alpha-D-ribose 1-diphosphate (R00190, EC 2.4.2.7). Catalysed by adenine phosphoribosyltransferase: apt.
- Inosine <=> IMP. ATP + Inosine <=> ADP + IMP (R01131, EC 2.7.1.73). Catalysed by inosine kinase: gsk (MORIYA_0324).
- Adenosine <=> Adenine. Adenosine + Orthophosphate <=> Adenine + alpha-D-Ribose 1-phosphate (R01561, EC 2.4.2.1). Catalysed by purine-nucleoside phosphorylase: deoD; purine-nucleoside/S-methyl-5'-thioadenosine phosphorylase / adenosine deaminase: yfiH; purine/pyrimidine-nucleoside phosphorylase: yaiE.
- Xanthine => Xanthosine 5'-phosphate. Xanthosine 5'-phosphate + Diphosphate <=> Xanthine + 5-Phospho-alpha-D-ribose 1-diphosphate (R02142, EC 2.4.2.22, 2.4.2.8). Catalysed by hypoxanthine phosphoribosyltransferase: hpt; xanthine phosphoribosyltransferase: gpt (MORIYA_2404).
- Xanthosine 5'-phosphate => Xanthosine. Xanthosine 5'-phosphate + H2O <=> Xanthosine + Orthophosphate (R02719, EC 3.1.3.5). Catalysed by 5'-nucleotidase: MORIYA_0949; 5'-nucleotidase / UDP-sugar diphosphatase: nutA, ushA.
- Xanthosine <=> Xanthine. Xanthosine + Orthophosphate <=> Xanthine + alpha-D-Ribose 1-phosphate (R02297, EC 2.4.2.1). Catalysed by purine-nucleoside phosphorylase: deoD; purine/pyrimidine-nucleoside phosphorylase: yaiE.
- P1,P4-Bis(5'-adenosyl)tetraphosphate => ADP. P1,P4-Bis(5'-adenosyl)tetraphosphate + H2O <=> 2 ADP (R00125, EC 3.6.1.41). Catalysed by bis(5'-nucleosyl)-tetraphosphatase (symmetrical): apaH (MORIYA_3617).
- ATP => AMP. ATP + H2O <=> AMP + Diphosphate (R00087, EC 3.6.1.9). Catalysed by nucleoside triphosphate diphosphatase: mazG (MORIYA_2532).
- ATP => 3',5'-Cyclic AMP. ATP <=> 3',5'-Cyclic AMP + Diphosphate (R00089, EC 4.6.1.1). Catalysed by adenylate cyclase, class 1: cyaA (MORIYA_3050).
- 3',5'-Cyclic AMP => AMP. 3',5'-Cyclic AMP + H2O <=> AMP (R00191, EC 3.1.4.53). Catalysed by 3',5'-cyclic-AMP phosphodiesterase: cpdA (MORIYA_3410).
- ATP => dATP. ATP + Formate <=> dATP + CO2 + H2O (R11634, EC 1.1.98.6). Catalysed by ribonucleoside-triphosphate reductase (formate): nrdD (MORIYA_1645).
- GMP => IMP. IMP + Ammonia + NADP+ <=> GMP + NADPH + H+ (R01134, EC 1.7.1.7). Catalysed by GMP reductase: guaC (MORIYA_4286).
- GMP <=> Guanosine. ATP + Guanosine <=> ADP + GMP (R01228, EC 2.7.1.73). Catalysed by inosine kinase: gsk.
- Guanine => GMP. GMP + Diphosphate <=> Guanine + 5-Phospho-alpha-D-ribose 1-diphosphate (R01229, EC 2.4.2.22, 2.4.2.8). Catalysed by hypoxanthine phosphoribosyltransferase: hpt; xanthine phosphoribosyltransferase: gpt.
- dGTP => dGMP. dGTP + H2O <=> dGMP + Diphosphate (R01855, EC 3.6.1.-). Catalysed by XTP/dITP diphosphohydrolase: yggV (MORIYA_3388).
- dGMP <=> Deoxyguanosine. dGMP + H2O <=> Deoxyguanosine + Orthophosphate (R01968, EC 3.1.3.5, 3.1.3.89). Catalysed by 5'-nucleotidase: MORIYA_0949; 5'-deoxynucleotidase: yfbR; 5'-nucleotidase / UDP-sugar diphosphatase: nutA, ushA.
- dGMP <=> dGDP. ATP + dGMP <=> ADP + dGDP (R02090, EC 2.7.4.8). Catalysed by guanylate kinase: gmk.
- N6-Succino-2-amino-2'-deoxyadenylate => dZMP. N6-Succino-2-amino-2'-deoxyadenylate <=> dZMP + Fumarate (R12851, EC 4.3.2.2). Catalysed by adenylosuccinate lyase: purB.
- dZMP => dZDP. dZMP + ATP <=> dZDP + ADP (R12852, EC 2.7.4.8). Catalysed by guanylate kinase: gmk.
- dZDP => dZTP. dZDP + ATP <=> dZTP + ADP (R12853, EC 2.7.4.6). Catalysed by nucleoside-diphosphate kinase: ndk.
- Deoxyguanosine <=> Guanine. Deoxyguanosine + Orthophosphate <=> Guanine + 2-Deoxy-D-ribose 1-phosphate (R01969, EC 2.4.2.1). Catalysed by purine-nucleoside phosphorylase: deoD.
- GTP => GMP. GTP + H2O <=> GMP + Diphosphate (R00426, EC 3.6.1.9). Catalysed by nucleoside triphosphate diphosphatase: mazG.
- GTP => Guanosine 3'-diphosphate 5'-triphosphate. ATP + GTP <=> AMP + Guanosine 3'-diphosphate 5'-triphosphate (R00429, EC 2.7.6.5). Catalysed by GTP pyrophosphokinase: relA (MORIYA_2534); GTP diphosphokinase / guanosine-3',5'-bis(diphosphate) 3'-diphosphatase: spoT (MORIYA_3094).
- Guanosine 3'-diphosphate 5'-triphosphate <=> Guanosine 3',5'-bis(diphosphate). Guanosine 3'-diphosphate 5'-triphosphate + H2O <=> Guanosine 3',5'-bis(diphosphate) + Orthophosphate (R03409, EC 3.6.1.11, 3.6.1.40). Catalysed by exopolyphosphatase / guanosine-5'-triphosphate,3'-diphosphate pyrophosphatase: gpp (MORIYA_3035).
- Guanosine 3',5'-bis(diphosphate) <=> GDP. Guanosine 3',5'-bis(diphosphate) + H2O <=> GDP + Diphosphate (R00336, EC 3.1.7.2). Catalysed by GTP diphosphokinase / guanosine-3',5'-bis(diphosphate) 3'-diphosphatase: spoT.
- GTP => 3',5'-Cyclic GMP. GTP <=> 3',5'-Cyclic GMP + Diphosphate (R00434, EC 4.6.1.1). Catalysed by adenylate cyclase, class 1: cyaA.
- GTP => dGTP. GTP + Formate <=> dGTP + CO2 + H2O (R11633, EC 1.1.98.6). Catalysed by ribonucleoside-triphosphate reductase (formate): nrdD.
- ITP => IDP. ITP + H2O <=> IDP + Orthophosphate (R00719, EC 3.6.1.73). Catalysed by inosine/xanthosine triphosphatase: MORIYA_0575.
- IDP <=> ITP. ATP + IDP <=> ADP + ITP (R00722, EC 2.7.4.6). Catalysed by nucleoside-diphosphate kinase: ndk.
- ITP => IMP. ITP + H2O <=> IMP + Diphosphate (R00720, EC 3.6.1.66). Catalysed by XTP/dITP diphosphohydrolase: yggV; nucleoside triphosphate diphosphatase: mazG.
- ADP-ribose => D-Ribose 5-phosphate. ADP-ribose + H2O <=> AMP + D-Ribose 5-phosphate (R01054, EC 3.6.1.13, 3.6.1.-). Catalysed by ADP-ribose diphosphatase: nudF (MORIYA_3408); ADP compounds hydrolase: nudE (MORIYA_2676).
- alpha-D-Ribose 1-phosphate <=> D-Ribose 5-phosphate (R01057, EC 5.4.2.2, 5.4.2.7). Catalysed by phosphoglucomutase: pgm (MORIYA_0788); phosphopentomutase: deoB (MORIYA_3641).
- XTP => Xanthosine 5'-phosphate. XTP + H2O <=> Xanthosine 5'-phosphate + Diphosphate (R02720, EC 3.6.1.66). Catalysed by XTP/dITP diphosphohydrolase: yggV.
- dIDP <=> dITP. ATP + dIDP <=> ADP + dITP (R03530, EC 2.7.4.6). Catalysed by nucleoside-diphosphate kinase: ndk.
- dITP => 2'-Deoxyinosine 5'-phosphate. dITP + H2O <=> 2'-Deoxyinosine 5'-phosphate + Diphosphate (R03531, EC 3.6.1.66). Catalysed by XTP/dITP diphosphohydrolase: yggV.
- 2',3'-Cyclic AMP => 3'-AMP. 2',3'-Cyclic AMP + H2O <=> 3'-AMP (R03537, EC 3.1.4.16). Catalysed by 2',3'-cyclic-nucleotide 2'-phosphodiesterase / 3'-nucleotidase: cpdB (MORIYA_0248).
- 3'-AMP => Adenosine. 3'-AMP + H2O <=> Adenosine + Orthophosphate (R01562, EC 3.1.3.6). Catalysed by 2',3'-cyclic-nucleotide 2'-phosphodiesterase / 3'-nucleotidase: cpdB.
- 2',3'-Cyclic GMP => Guanosine 3'-phosphate. 2',3'-Cyclic GMP + H2O <=> Guanosine 3'-phosphate (R05135, EC 3.1.4.16). Catalysed by 2',3'-cyclic-nucleotide 2'-phosphodiesterase / 3'-nucleotidase: cpdB.
- Guanosine 3'-phosphate => Guanosine. Guanosine 3'-phosphate + H2O <=> Guanosine + Orthophosphate (R02148, EC 3.1.3.6). Catalysed by 2',3'-cyclic-nucleotide 2'-phosphodiesterase / 3'-nucleotidase: cpdB.
- Sulfate => Adenylyl sulfate. ATP + Sulfate <=> Diphosphate + Adenylyl sulfate (R00529, EC 2.7.7.4). Catalysed by sulfate adenylyltransferase subunit 1: cysN (MORIYA_2354), cysN (MORIYA_3316); sulfate adenylyltransferase subunit 2: cysD (MORIYA_2355), cysD (MORIYA_3315).
- Adenylyl sulfate => 3'-Phosphoadenylyl sulfate. ATP + Adenylyl sulfate <=> ADP + 3'-Phosphoadenylyl sulfate (R00509, EC 2.7.1.25). Catalysed by adenylylsulfate kinase: cysC (MORIYA_2352), cysC (MORIYA_3324).

Compounds on the reference map, across all species:
ATP; ADP; CO2; Ammonia; AMP; GDP; Glycine; DNA; GTP; RNA; Glyoxylate; 3'-Phosphoadenylyl sulfate; Adenosine 3',5'-bisphosphate; Sulfate; L-Glutamine; ITP; Urea; IDP; D-Ribose 5-phosphate; 5-Phospho-alpha-D-ribose 1-diphosphate; IMP; dATP; GMP; Adenine; Carbamoyl phosphate; dADP; Oxalate; Adenosine; Adenylyl sulfate; Guanine; Hypoxanthine; dGTP; HCO3-; Inosine; ADP-ribose; Deoxyguanosine; dAMP; dGDP; dGMP; Urate; Xanthine; Guanosine; Allantoate; Deoxyadenosine; 3',5'-Cyclic AMP; (S)-Ureidoglycolate; alpha-D-Ribose 1-phosphate; Xanthosine 5'-phosphate; XTP; Oxalureate; 3',5'-Cyclic GMP; Guanosine 3',5'-bis(diphosphate); P1,P4-Bis(5'-adenosyl)tetraphosphate; P1,P4-Bis(5'-guanosyl) tetraphosphate; dIDP; dITP; 3'-AMP; Oxamate; Xanthosine; (S)-Ureidoglycine; (R)(-)-Allantoin; (S)-Allantoin; 2',3'-Cyclic AMP; N-Formiminoglycine; 5-Phosphoribosylamine; Aminoimidazole ribotide; Adenosine tetraphosphate; Inosine 5'-tetraphosphate; N6-(1,2-Dicarboxyethyl)-AMP; 5'-Phosphoribosylglycinamide; 5-Amino-4-imidazolecarboxyamide; 5'-Phosphoribosyl-N-formylglycinamide; P1,P4-Bis(5'-xanthosyl) tetraphosphate; Guanosine 3'-diphosphate 5'-triphosphate; 2-(Formamido)-N1-(5'-phosphoribosyl)acetamidine; 1-(5'-Phosphoribosyl)-5-amino-4-imidazolecarboxamide; 1-(5'-Phosphoribosyl)-5-formamido-4-imidazolecarboxamide; 1-(5-Phospho-D-ribosyl)-5-amino-4-imidazolecarboxylate; 1-(5'-Phosphoribosyl)-5-amino-4-(N-succinocarboxamide)-imidazole; 5-Aminoimidazole; Deoxyinosine; Urate-3-ribonucleoside; 5-Ureido-4-imidazole carboxylate; 5-Amino-4-imidazole carboxylate; Acetyl adenylate; Guanosine 3'-phosphate; 2',3'-Cyclic GMP; Imidazolone; 2'-Deoxyinosine 5'-phosphate; P1,P3-Bis(5'-adenosyl) triphosphate; 5'-Benzoylphosphoadenosine; 5'-Butyrylphosphoinosine; 5-Hydroxyisourate; 5-Hydroxy-2-oxo-4-ureido-2,5-dihydro-1H-imidazole-5-carboxylate; 5-Carboxyamino-1-(5-phospho-D-ribosyl)imidazole; N6-Succino-2-amino-2'-deoxyadenylate; dZMP; dZDP; dZTP; 8-Hydroxyadenine; 2,8-Dihydroxyadenine

Modules complete in this genome:
- Adenine ribonucleotide biosynthesis, IMP => ADP,ATP (M00049)
- Guanine ribonucleotide biosynthesis, IMP => GDP,GTP (M00050)
- Deoxyribonucleotide biosynthesis, ADP/GDP/CDP/UDP => dATP/dGTP/dCTP/dUTP (M00053)
- PRPP biosynthesis, ribose-5P => PRPP (M00005)

Related pathways:
- Pentose phosphate pathway; Arginine biosynthesis; Alanine, aspartate and glutamate metabolism; Glycine, serine and threonine metabolism; Histidine metabolism; Glyoxylate and dicarboxylate metabolism; Thiamine metabolism; Riboflavin metabolism; Folate biosynthesis
